Pathway: Histidine metabolism - Shinella sp. HZN7
KEGG pathway shz00340
Organism: Shinella sp. HZN7 (Prokaryotes > Bacteria > Alphaproteobacteria > Shinella)
Genes are placed on KEGG's reference pathway by orthology. The organism may not use every step.
Class: Metabolism > Amino acid metabolism

Histidine degradation, histidine => N-formiminoglutamate => glutamate (module M00045, complete in this genome):
Step 1: L-Histidine => Urocanate. L-Histidine <=> Urocanate + Ammonia (R01168, EC 4.3.1.3). Catalysed by histidine ammonia-lyase: shn_06945, shn_12075.
Step 2: Urocanate => 4-Imidazolone-5-propanoate. 4-Imidazolone-5-propanoate <=> Urocanate + H2O (R02914, EC 4.2.1.49). Catalysed by urocanate hydratase: shn_06935, shn_12055.
Step 3: 4-Imidazolone-5-propanoate => N-Formimino-L-glutamate. 4-Imidazolone-5-propanoate + H2O <=> N-Formimino-L-glutamate (R02288, EC 3.5.2.7). Catalysed by imidazolonepropionase: shn_06950.
Step 4: N-Formimino-L-glutamate => N-Formyl-L-glutamate. N-Formimino-L-glutamate + H2O <=> N-Formyl-L-glutamate + Ammonia (R02286, EC 3.5.3.13). Catalysed by formimidoylglutamate deiminase: shn_06955.
Step 5: N-Formyl-L-glutamate => L-Glutamate. N-Formyl-L-glutamate + H2O <=> Formate + L-Glutamate (R00525, EC 3.5.1.68). Catalysed by N-formylglutamate deformylase: shn_06940.

Histidine biosynthesis, PRPP => histidine (module M00026, partly present):
Step 1: 5-Phospho-alpha-D-ribose 1-diphosphate <=> 1-(5-Phospho-D-ribosyl)-ATP. 1-(5-Phospho-D-ribosyl)-ATP + Diphosphate <=> ATP + 5-Phospho-alpha-D-ribose 1-diphosphate (R01071, EC 2.4.2.17). Catalysed by ATP phosphoribosyltransferase: shn_03595; ATP phosphoribosyltransferase regulatory subunit: hisZ (shn_03590).
Step 2: 1-(5-Phospho-D-ribosyl)-ATP => Phosphoribosyl-AMP. 1-(5-Phospho-D-ribosyl)-ATP + H2O <=> Phosphoribosyl-AMP + Diphosphate (R04035, EC 3.6.1.31). Catalysed by phosphoribosyl-ATP pyrophosphohydrolase: shn_20185.
Step 3: Phosphoribosyl-AMP => 5-(5-Phospho-D-ribosylaminoformimino)-1-(5-phosphoribosyl)-imidazole-4-carboxamide. Phosphoribosyl-AMP + H2O <=> 5-(5-Phospho-D-ribosylaminoformimino)-1-(5-phosphoribosyl)-imidazole-4-carboxamide (R04037, EC 3.5.4.19). Catalysed by phosphoribosyl-AMP cyclohydrolase: shn_08380.
Step 4: 5-(5-Phospho-D-ribosylaminoformimino)-1-(5-phosphoribosyl)-imidazole-4-carboxamide => N-(5'-Phospho-D-1'-ribulosylformimino)-5-amino-1-(5''-phospho-D-ribosyl)-4-imidazolecarboxamide. Reaction R04640. No gene is listed for this step.
Step 5: N-(5'-Phospho-D-1'-ribulosylformimino)-5-amino-1-(5''-phospho-D-ribosyl)-4-imidazolecarboxamide => D-erythro-1-(Imidazol-4-yl)glycerol 3-phosphate. N-(5'-Phospho-D-1'-ribulosylformimino)-5-amino-1-(5''-phospho-D-ribosyl)-4-imidazolecarboxamide + L-Glutamine <=> D-erythro-1-(Imidazol-4-yl)glycerol 3-phosphate + 1-(5'-Phosphoribosyl)-5-amino-4-imidazolecarboxamide + L-Glutamate (R04558, EC 4.3.2.10). Catalysed by imidazole glycerol-phosphate synthase subunit HisF: shn_20190; imidazole glycerol-phosphate synthase subunit HisH: shn_20200.
Step 6: D-erythro-1-(Imidazol-4-yl)glycerol 3-phosphate => 3-(Imidazol-4-yl)-2-oxopropyl phosphate. D-erythro-1-(Imidazol-4-yl)glycerol 3-phosphate <=> 3-(Imidazol-4-yl)-2-oxopropyl phosphate + H2O (R03457, EC 4.2.1.19). Catalysed by imidazoleglycerol-phosphate dehydratase: shn_20210.
Step 7: 3-(Imidazol-4-yl)-2-oxopropyl phosphate <=> L-Histidinol phosphate. L-Histidinol phosphate + 2-Oxoglutarate <=> 3-(Imidazol-4-yl)-2-oxopropyl phosphate + L-Glutamate (R03243, EC 2.6.1.9). Catalysed by histidinol-phosphate aminotransferase: shn_05745, shn_19320, shn_28015, shn_31750.
Step 8: L-Histidinol phosphate => L-Histidinol. L-Histidinol phosphate + H2O <=> L-Histidinol + Orthophosphate (R03013, EC 3.1.3.15). Catalysed by histidinol-phosphatase: shn_15405, shn_16820, shn_27550, shn_32325.
Step 9: L-Histidinol => L-Histidinal. L-Histidinol + NAD+ <=> L-Histidinal + NADH + H+ (R03012, EC 1.1.1.23). Catalysed by histidinol dehydrogenase: shn_01030, shn_28045.
Step 10: L-Histidinal => L-Histidine. L-Histidinal + H2O + NAD+ <=> L-Histidine + NADH + H+ (R01163, EC 1.1.1.23). Catalysed by histidinol dehydrogenase: shn_01030, shn_28045.

Further reactions:
Imidazole-4-acetaldehyde => Imidazole-4-acetate. Imidazole-4-acetaldehyde + NAD+ + H2O <=> Imidazole-4-acetate + NADH + H+ (R04065, EC 1.2.1.3). Catalysed by aldehyde dehydrogenase (NAD+): shn_17265.

Compounds on the reference map, across all species:
L-Glutamate; 2-Oxoglutarate; L-Aspartate; 5-Phospho-alpha-D-ribose 1-diphosphate; L-Histidine; Carnosine; Histamine; N-Formimino-L-glutamate; Urocanate; L-Histidinol; N-Formyl-L-aspartate; N-Formyl-L-glutamate; L-Histidinol phosphate; N(pi)-Methyl-L-histidine; beta-Alanyl-N(pi)-methyl-L-histidine; 3-(Imidazol-4-yl)-2-oxopropyl phosphate; L-Histidinal; 1-(5-Phospho-D-ribosyl)-ATP; Phosphoribosyl-AMP; Imidazole-4-acetate; Imidazol-5-yl-pyruvate; N-Formimino-L-aspartate; 4-Imidazolone-5-propanoate; 1-(5-Phosphoribosyl)imidazole-4-acetate; D-erythro-1-(Imidazol-4-yl)glycerol 3-phosphate; 1-(5'-Phosphoribosyl)-5-amino-4-imidazolecarboxamide; 5-(5-Phospho-D-ribosylaminoformimino)-1-(5-phosphoribosyl)-imidazole-4-carboxamide; N-(5'-Phospho-D-1'-ribulosylformimino)-5-amino-1-(5''-phospho-D-ribosyl)-4-imidazolecarboxamide; N-Methylhistamine; Imidazole-4-acetaldehyde; (1-Ribosylimidazole)-4-acetate; 4-Imidazolone-5-acetate; 4-(beta-Acetylaminoethyl)imidazole; Hydantoin-5-propionate; Imidazole lactate; Ergothioneine; Thiourocanic acid; 4-Oxoglutaramate; Hercynine; Methylimidazole acetaldehyde; Methylimidazoleacetic acid; N-Carbamyl-L-glutamate; Isoglutamine; Formylisoglutamine; Dihydrourocanate; S-(Hercyn-2-yl)-L-cysteine S-oxide; gamma-L-Glutamyl-S-(hercyn-2-yl)-L-cysteine S-oxide

Modules complete in this genome:
Histidine degradation, histidine => N-formiminoglutamate => glutamate (M00045)

Related pathways:
Pentose phosphate pathway; Purine metabolism; Alanine, aspartate and glutamate metabolism
